Organism: Desulfonispora thiosulfatigenes DSM 11270. Proteins placed by automatic annotation (unreviewed entries).

Member: 6-carboxytetrahydropterin synthase (EC 4.1.2.50). Genes: SAMN00017405_2199 (A0A1W1VEP7)
  7,8-dihydroneopterin 3'-triphosphate + H2O = 6-carboxy-5,6,7,8-tetrahydropterin + triphosphate + acetaldehyde + 2 H(+) [RHEA:27966]

Pathway: 7-cyano-7-deazaguanine biosynthesis (purine metabolism) in Desulfonispora thiosulfatigenes DSM 11270.
